Organism: Kiloniella spongiae. Proteins placed by automatic annotation (unreviewed entries).

Member: lipid IVA 3-deoxy-D-manno-octulosonic acid transferase (EC 2.4.99.12). Genes: WH96_01270 (A0A0H2MIG3)
  lipid IVA (E. coli) + CMP-3-deoxy-beta-D-manno-octulosonate = alpha-Kdo-(2->6)-lipid IVA (E. coli) + CMP + H(+) [RHEA:28066]

Pathway: LPS core biosynthesis (bacterial outer membrane biogenesis) in Kiloniella spongiae.
